Organism: Zea mays M37W
Source: MaizeGDB_E2P2_M37W E2P2 pathway table (computationally predicted pathway/genome database)

Reaction steps:
1. a 2,3,4-saturated fatty acid + coenzyme A + ATP => a 2,3,4-saturated fatty acyl CoA + diphosphate + AMP (EC 6.2.1)
   no enzyme is linked to this step in the database
2. a 2,3,4-saturated fatty acyl CoA + dioxygen => a (2E)-2-enoyl-CoA + hydrogen peroxide (EC 1.3.3.6)
   enzyme: acyl-CoA oxidase, encoded by Zm00032ab017410, Zm00032ab126770, Zm00032ab151980, Zm00032ab172180, Zm00032ab174960, Zm00032ab268850, Zm00032ab293800, Zm00032ab392090, Zm00032ab395580
3. a (2E)-2-enoyl-CoA + H2O <=> a 2,3,4-saturated (3S)-3-hydroxyacyl-CoA (EC 4.2.1.17)
   enzyme: enoyl-CoA hydratase, encoded by Zm00032ab023730, Zm00032ab119210, Zm00032ab119260, Zm00032ab210650, Zm00032ab245490, Zm00032ab245500, Zm00032ab245510, Zm00032ab257680, Zm00032ab257690, Zm00032ab297830, Zm00032ab333030, Zm00032ab355880, Zm00032ab428100
4. a 2,3,4-saturated (3S)-3-hydroxyacyl-CoA + NAD+ <=> a 2,3,4-saturated 3-oxoacyl-CoA + NADH + H+ (EC 1.1.1.35)
   enzyme: 3-hydroxyacyl-CoA dehydrogenase, encoded by Zm00032ab210650, Zm00032ab245490, Zm00032ab245500, Zm00032ab245510, Zm00032ab297830, Zm00032ab355880, Zm00032ab385490
5. a 2,3,4-saturated 3-oxoacyl-CoA + coenzyme A => a 2,3,4-saturated fatty acyl CoA + acetyl-CoA (EC 2.3.1.16)
   enzyme: acetyl-CoA C-acyltransferase, encoded by Zm00032ab040570, Zm00032ab096780, Zm00032ab180740, Zm00032ab229700, Zm00032ab245610, Zm00032ab267960

Genes (29): Zm00032ab017410, Zm00032ab126770, Zm00032ab151980, Zm00032ab172180, Zm00032ab174960, Zm00032ab268850, Zm00032ab293800, Zm00032ab392090, Zm00032ab395580, Zm00032ab023730, Zm00032ab119210, Zm00032ab119260, Zm00032ab210650, Zm00032ab245490, Zm00032ab245500, Zm00032ab245510, Zm00032ab257680, Zm00032ab257690, Zm00032ab297830, Zm00032ab333030, Zm00032ab355880, Zm00032ab428100, Zm00032ab385490, Zm00032ab040570, Zm00032ab096780, Zm00032ab180740, Zm00032ab229700, Zm00032ab245610, Zm00032ab267960

Pathway name: fatty acid β-oxidation II (peroxisome)

Identifier: PWY-5136
Synonyms: fatty acid β-oxidation II (plants)
Pathway class: Fatty Acid Degradation
Part of: superpathway of glyoxylate cycle and fatty acid degradation
Linked pathways: a (2E)-2-enoyl-CoA -> fatty acid β-oxidation III (unsaturated, odd number); a 2,3,4-saturated (3S)-3-hydroxyacyl-CoA -> unsaturated, even numbered fatty acid β-oxidation
Evidence in the reference record: computational

Summary (from the reference record of this pathway):
The major site for fatty acid β-oxidation in animal cells is the mitochondrion. In plant cells, on the other side, the major sites are the peroxisome and glyoxysome (a specialized peroxisome found only in germinating seeds). The mitochondrion is also active, but is most likely reponsible only for degradation of branched-chain fatty acids. Another major difference lies in the structure of the enzymes. In animal mitochondria each enzyme of β-oxidation is a separate soluble protein. In contrast, plant peroxisomes and glyoxysomes contain multifunctional proteins (MFP) that catalyze multiple steps of the pathway. The main biochemical difference between the animal and bacterial β-oxidation pathway (see fatty acid β-oxidation I (generic)) and the plant peroxisomal counterpart lies in the first step, which converts an acyl-CoA to a (2E)-2-enoyl-CoA. In bacteria or animal mitochondria, this reaction is catalyzed by acyl-CoA dehydrogenase. The electrons removed by the oxidation pass through the respiratory chain to oxygen, generating water as the final product. In plant peroxisomes, this reaction is catalyzed by short-chain acyl-CoA oxidase. The electrons pass directly to oxygen and produce hydrogen peroxide, which is immediately cleaved by peroxisomal catalases. It is still debated whether fatty acids are activated to acyl-CoAs prior or after their transportation into peroxisomes. Two peroxisomal acyl-CoA synthetases have been recently identified and characterized from Arabidopsis thaliana [PMID 12366803]. Both enzymes are able to activate the full spectrum of fatty acids naturally found in the seed, and both genes are strongly induced during seed germination. These observations suggest that the two peroxisomal enzymes are involved in the fatty acid β-oxidation pathway.
